# Cellular respiration > oxidative phosphorylation > cytochrome c > CCM cytochrome c maturation system (system I) > CcmABC complex

Organism: Allium sativum
Source: MapMan bin assignment (PLAZA 5.0)

Cellular respiration > oxidative phosphorylation > cytochrome c > CCM cytochrome c maturation system (system I) > CcmABC complex > ATP-binding component CcmA (2):
Asa0G05067, Asa8G03052

Cellular respiration > oxidative phosphorylation > cytochrome c > CCM cytochrome c maturation system (system I) > CcmABC complex > integral membrane component CcmB (4):
- Asa0G03291
- Asa5G02665
- Asa0G04616
- Asa8G06110

Cellular respiration > oxidative phosphorylation > cytochrome c > CCM cytochrome c maturation system (system I) > CcmABC complex > component CcmC (5):
Asa0G03529 Asa1G04888 Asa7G07010 Asa8G01631 Asa8G01639

Identifier: 2.4.4.2.1
Parent bin: Cellular respiration > oxidative phosphorylation > cytochrome c > CCM cytochrome c maturation system (system I)
Child terms with annotated genes: Cellular respiration > oxidative phosphorylation > cytochrome c > CCM cytochrome c maturation system (system I) > CcmABC complex > ATP-binding component CcmA (2); Cellular respiration > oxidative phosphorylation > cytochrome c > CCM cytochrome c maturation system (system I) > CcmABC complex > integral membrane component CcmB (4); Cellular respiration > oxidative phosphorylation > cytochrome c > CCM cytochrome c maturation system (system I) > CcmABC complex > component CcmC (5)
